A KEGG organism pathway
Organism: Klebsiella oxytoca KONIH1 (Prokaryotes > Bacteria > Enterobacteria > Klebsiella)
Projected from a reference pathway through KEGG orthologs, so not all of it need apply to this organism.

Reaction sequence 1:
(1) Putrescine => gamma-L-Glutamylputrescine. ATP + L-Glutamate + Putrescine <=> ADP + Orthophosphate + gamma-L-Glutamylputrescine (R07414, EC 6.3.1.11). Catalysed by gamma-glutamylputrescine synthase: KONIH1_10935.
(2) gamma-L-Glutamylputrescine => gamma-Glutamyl-gamma-aminobutyraldehyde. gamma-L-Glutamylputrescine + H2O + Oxygen <=> gamma-Glutamyl-gamma-aminobutyraldehyde + Ammonia + Hydrogen peroxide (R07415, EC 1.4.3.-). Catalysed by gamma-glutamylputrescine oxidase: KONIH1_10915.
(3) gamma-Glutamyl-gamma-aminobutyraldehyde => 4-(L-gamma-Glutamylamino)butanoate. gamma-Glutamyl-gamma-aminobutyraldehyde + NAD+ + H2O <=> 4-(L-gamma-Glutamylamino)butanoate + NADH + H+ (R07417, EC 1.2.1.99). Catalysed by 4-(gamma-glutamylamino)butanal dehydrogenase: KONIH1_10920. Alternatively: gamma-Glutamyl-gamma-aminobutyraldehyde + NADP+ + H2O <=> 4-(L-gamma-Glutamylamino)butanoate + NADPH + H+ (R07418, EC 1.2.1.99). Catalysed by 4-(gamma-glutamylamino)butanal dehydrogenase: KONIH1_10920.
(4) 4-(L-gamma-Glutamylamino)butanoate => 4-Aminobutanoate. 4-(L-gamma-Glutamylamino)butanoate + H2O <=> 4-Aminobutanoate + L-Glutamate (R07419, EC 3.5.1.94). Catalysed by gamma-glutamyl-gamma-aminobutyrate hydrolase: KONIH1_10930.

Reaction sequence 2:
(1) L-Arginine => N2-Succinyl-L-arginine. Succinyl-CoA + L-Arginine <=> CoA + N2-Succinyl-L-arginine (R00832, EC 2.3.1.109). Catalysed by arginine N-succinyltransferase: KONIH1_11940.
(2) N2-Succinyl-L-arginine => N2-Succinyl-L-ornithine. N2-Succinyl-L-arginine + 2 H2O <=> N2-Succinyl-L-ornithine + CO2 + 2 Ammonia (R04189, EC 3.5.3.23). Catalysed by succinylarginine dihydrolase: KONIH1_11950.
(3) N2-Succinyl-L-ornithine => N-Succinyl-L-glutamate 5-semialdehyde. N2-Succinyl-L-ornithine + 2-Oxoglutarate <=> N-Succinyl-L-glutamate 5-semialdehyde + L-Glutamate (R04217, EC 2.6.1.81). Catalysed by succinylornithine aminotransferase: KONIH1_11935.
(4) N-Succinyl-L-glutamate 5-semialdehyde => N-Succinyl-L-glutamate. N-Succinyl-L-glutamate 5-semialdehyde + NAD+ + H2O <=> N-Succinyl-L-glutamate + NADH + H+ (R05049, EC 1.2.1.71). Catalysed by succinylglutamic semialdehyde dehydrogenase: astD (KONIH1_11945).
(5) N-Succinyl-L-glutamate => L-Glutamate. N-Succinyl-L-glutamate + H2O <=> L-Glutamate + Succinate (R00411, EC 3.5.1.96). Catalysed by succinylglutamate desuccinylase: KONIH1_11955.

Reaction sequence 3:
(1) L-Arginine => Agmatine. L-Arginine <=> Agmatine + CO2 (R00566, EC 4.1.1.19). Catalysed by arginine decarboxylase: KONIH1_24970.
(2) Agmatine => Putrescine. Agmatine + H2O <=> Putrescine + Urea (R01157, EC 3.5.3.11). Catalysed by agmatinase: KONIH1_24965.
(3) New starting compound: S-Adenosyl-L-methionine => S-Adenosylmethioninamine. S-Adenosyl-L-methionine + H+ <=> S-Adenosylmethioninamine + CO2 (R00178, EC 4.1.1.50). Catalysed by S-adenosylmethionine decarboxylase: KONIH1_04840.
(4) S-Adenosylmethioninamine + Putrescine => Spermidine. S-Adenosylmethioninamine + Putrescine <=> 5'-Methylthioadenosine + Spermidine (R01920, EC 2.5.1.16). Catalysed by spermidine synthase: KONIH1_04845.

Reaction sequence 4:
(1) L-Glutamate => L-Glutamyl 5-phosphate. ATP + L-Glutamate <=> ADP + L-Glutamyl 5-phosphate (R00239, EC 2.7.2.11). Catalysed by glutamate 5-kinase: KONIH1_06025.
(2) L-Glutamyl 5-phosphate => L-Glutamate 5-semialdehyde. L-Glutamate 5-semialdehyde + Orthophosphate + NADP+ <=> L-Glutamyl 5-phosphate + NADPH + H+ (R03313, EC 1.2.1.41). Catalysed by glutamate-5-semialdehyde dehydrogenase: KONIH1_06020.
(3) L-Glutamate 5-semialdehyde <=> (S)-1-Pyrroline-5-carboxylate. L-Glutamate 5-semialdehyde <=> (S)-1-Pyrroline-5-carboxylate + H2O (R03314). Non-enzymatic.
(4) (S)-1-Pyrroline-5-carboxylate <=> L-Proline. L-Proline + NADP+ <=> (S)-1-Pyrroline-5-carboxylate + NADPH + H+ (R01251, EC 1.5.1.2). Catalysed by pyrroline-5-carboxylate reductase: KONIH1_15115, KONIH1_06350.

Reaction sequence 5:
(1) L-Arginine => L-Ornithine. L-Arginine + H2O <=> L-Ornithine + Urea (R00551, EC 3.5.3.1). Catalysed by arginase: KONIH1_24660.
(2) L-Ornithine => Putrescine. L-Ornithine <=> Putrescine + CO2 (R00670, EC 4.1.1.17). Catalysed by ornithine decarboxylase: KONIH1_25105.

Reaction sequence 6:
(1) L-Proline => (S)-1-Pyrroline-5-carboxylate. L-Proline + Quinone <=> (S)-1-Pyrroline-5-carboxylate + Hydroquinone (R01253, EC 1.5.5.2). Catalysed by RHH-type transcriptional regulator, proline utilization regulon repressor / proline dehydrogenase / delta 1-pyrroline-5-carboxylate dehydrogenase: putA (KONIH1_11020).
(2) (S)-1-Pyrroline-5-carboxylate <=> L-Glutamate 5-semialdehyde. L-Glutamate 5-semialdehyde <=> (S)-1-Pyrroline-5-carboxylate + H2O (R03314). Non-enzymatic.
(3) L-Glutamate 5-semialdehyde => L-Glutamate. L-Glutamate 5-semialdehyde + NADP+ + H2O <=> L-Glutamate + NADPH + H+ (R13148, EC 1.2.1.88). Catalysed by RHH-type transcriptional regulator, proline utilization regulon repressor / proline dehydrogenase / delta 1-pyrroline-5-carboxylate dehydrogenase: putA.

Further reactions:
* (S)-1-Pyrroline-5-carboxylate <=> L-Proline. L-Proline + NAD+ <=> (S)-1-Pyrroline-5-carboxylate + NADH + H+ (R01248, EC 1.5.1.2). Catalysed by pyrroline-5-carboxylate reductase: KONIH1_15115, KONIH1_06350.
* 4-Guanidinobutanamide => 4-Guanidinobutanoate. 4-Guanidinobutanamide + H2O <=> 4-Guanidinobutanoate + Ammonia (R03180, EC 3.5.1.4). Catalysed by amidase: KONIH1_14595, KONIH1_07665, KONIH1_03570.
* 4-Guanidinobutanoate <=> 4-Aminobutanoate. 4-Guanidinobutanoate + H2O <=> 4-Aminobutanoate + Urea (R01990, EC 3.5.3.7). Catalysed by guanidinobutyrase: KONIH1_22540.
* 4-Aminobutyraldehyde => 4-Aminobutanoate. 4-Aminobutyraldehyde + NAD+ + H2O <=> 4-Aminobutanoate + NADH + H+ (R02549, EC 1.2.1.19). Catalysed by aminobutyraldehyde dehydrogenase: KONIH1_13820.
* Putrescine => N-Acetylputrescine. Acetyl-CoA + Putrescine <=> CoA + N-Acetylputrescine (R01154, EC 2.3.1.57). Catalysed by diamine N-acetyltransferase: KONIH1_15585.
* Putrescine => 4-Aminobutyraldehyde. Putrescine + 2-Oxoglutarate <=> 4-Aminobutyraldehyde + L-Glutamate (R01155, EC 2.6.1.82). Catalysed by putrescine aminotransferase: KONIH1_25760.
* Creatinine <=> Creatine. Creatinine + H2O <=> Creatine (R01884, EC 3.5.2.10). Catalysed by creatinine amidohydrolase: KONIH1_14890.
* Creatinine => N-Methylhydantoin. Creatinine + H2O <=> N-Methylhydantoin + Ammonia (R02922, EC 3.5.4.21). Catalysed by cytosine/creatinine deaminase: KONIH1_07990, KONIH1_27075.
* L-Glutamate 5-semialdehyde => L-Glutamate. L-Glutamate 5-semialdehyde + NAD+ + H2O <=> L-Glutamate + NADH + H+ (R00245, EC 1.2.1.88). Catalysed by RHH-type transcriptional regulator, proline utilization regulon repressor / proline dehydrogenase / delta 1-pyrroline-5-carboxylate dehydrogenase: putA.
* (S)-1-Pyrroline-5-carboxylate => L-Glutamate. (S)-1-Pyrroline-5-carboxylate + NAD+ + 2 H2O <=> L-Glutamate + NADH + H+ (R00707, EC 1.2.1.88). Catalysed by RHH-type transcriptional regulator, proline utilization regulon repressor / proline dehydrogenase / delta 1-pyrroline-5-carboxylate dehydrogenase: putA.
* L-1-Pyrroline-3-hydroxy-5-carboxylate => Hydroxyproline. Hydroxyproline + NAD+ <=> L-1-Pyrroline-3-hydroxy-5-carboxylate + NADH + H+ (R03291, EC 1.5.1.2). Catalysed by pyrroline-5-carboxylate reductase: KONIH1_15115, KONIH1_06350.
* L-1-Pyrroline-3-hydroxy-5-carboxylate => Hydroxyproline. Hydroxyproline + NADP+ <=> L-1-Pyrroline-3-hydroxy-5-carboxylate + NADPH + H+ (R03293, EC 1.5.1.2). Catalysed by pyrroline-5-carboxylate reductase: KONIH1_15115, KONIH1_06350.
* L-4-Hydroxyglutamate semialdehyde => L-erythro-4-Hydroxyglutamate. L-erythro-4-Hydroxyglutamate + NADH + H+ <=> L-4-Hydroxyglutamate semialdehyde + NAD+ + H2O (R05051, EC 1.2.1.88). Catalysed by RHH-type transcriptional regulator, proline utilization regulon repressor / proline dehydrogenase / delta 1-pyrroline-5-carboxylate dehydrogenase: putA.
* L-erythro-4-Hydroxyglutamate => (4R)-4-Hydroxy-2-oxoglutarate. L-erythro-4-Hydroxyglutamate + 2-Oxoglutarate <=> (4R)-4-Hydroxy-2-oxoglutarate + L-Glutamate (R05052, EC 2.6.1.1). Catalysed by aspartate aminotransferase: KONIH1_10460; aspartate aminotransferase: KONIH1_10180.
* L-1-Pyrroline-3-hydroxy-5-carboxylate => L-erythro-4-Hydroxyglutamate. L-1-Pyrroline-3-hydroxy-5-carboxylate + NAD+ + 2 H2O <=> L-erythro-4-Hydroxyglutamate + NADH + H+ (R04444, EC 1.2.1.88). Catalysed by RHH-type transcriptional regulator, proline utilization regulon repressor / proline dehydrogenase / delta 1-pyrroline-5-carboxylate dehydrogenase: putA.
* L-1-Pyrroline-3-hydroxy-5-carboxylate => L-erythro-4-Hydroxyglutamate. L-1-Pyrroline-3-hydroxy-5-carboxylate + NADP+ + 2 H2O <=> L-erythro-4-Hydroxyglutamate + NADPH + H+ (R04445, EC 1.2.1.88). Catalysed by RHH-type transcriptional regulator, proline utilization regulon repressor / proline dehydrogenase / delta 1-pyrroline-5-carboxylate dehydrogenase: putA.
* Peptide => L-Proline. Peptide + H2O <=> L-Proline + Peptide (R00135, EC 3.4.11.5). Catalysed by proline iminopeptidase: KONIH1_19630.

Name of this pathway: Arginine and proline metabolism - Klebsiella oxytoca KONIH1
KEGG pathway kok00330
Class: Metabolism > Amino acid metabolism

Modules complete in this genome:
* Polyamine biosynthesis, arginine => ornithine => putrescine (M00134)
* Polyamine biosynthesis, arginine => agmatine => putrescine => spermidine (M00133)
* GABA biosynthesis, prokaryotes, putrescine => GABA (M00136)
* Proline biosynthesis, glutamate => proline (M00015)
* Arginine succinyltransferase pathway, arginine => glutamate (M00879)
* Proline degradation, proline => glutamate (M00970)
